S-adenosyl-L-methionine biosynthesis in Thermococcus siculi

Class: Amino-acid biosynthesis. Proteins placed by automatic annotation (unreviewed entries).

Sub-pathway: S-adenosyl-L-methionine from L-methionine
Step 1 of 1: methionine adenosyltransferase (EC 2.5.1.6). Genes: mat (A3L11_07470, A0A2Z2MN64)
  L-methionine + ATP + H2O = S-adenosyl-L-methionine + phosphate + diphosphate [RHEA:21080]
